Hormone signaling, transport, and metabolism

Organism: Chara braunii
Source: Plant Reactome R-CBA-2744341

Inferred computationally, by protein orthology, from the curated rice pathway; names of forms and residue numbers follow that pathway's proteins.

Parent pathway: Metabolism and regulation
Child pathways:
- Strigolactone biosynthesis (followed by: Strigolactone signaling)
- Strigolactone signaling
- IAA biosynthesis I
- Brassinosteroid biosynthesis II
- Jasmonic acid signaling
- Gibberellin biosynthesis I (non C-3, non C-13 hydroxylation)
- Gibberellin biosynthesis II (early C-3 hydroxylation)
- Gibberellin biosynthesis III (early C-13 hydroxylation)
- ABA biosynthesis and mediated signaling
- Ethylene biosynthesis and signaling
- Brassinosteroid signaling
- Salicylic acid signaling
- Auxin signalling

Genes (sub-pathways included) (28): CBR_g1006, CBR_g107, CBR_g17113, CBR_g19628, CBR_g22080, CBR_g22314, CBR_g22934, CBR_g22947, CBR_g28514, CBR_g29370, CBR_g36295, CBR_g36715, CBR_g37155, CBR_g38099, CBR_g38451, CBR_g45290, CBR_g4855, CBR_g49283, CBR_g49387, CBR_g49389, CBR_g49394, CBR_g49395, CBR_g49396, CBR_g50962, CBR_g50963, CBR_g50964, CBR_g52619, CBR_g6392